Pathway: C5-Branched dibasic acid metabolism - Staphylococcus muscae
KEGG pathway smus00660
Organism: Staphylococcus muscae (Prokaryotes > Bacteria > Bacilli > Staphylococcus)
The steps and any description are KEGG's general ones. This genome's genes are matched to them by orthology.
Only part of this genome's gene assignments is listed here.
Class: Metabolism > Carbohydrate metabolism

Isoleucine biosynthesis, pyruvate => 2-oxobutanoate (module M00535, partly present):
(1) Pyruvate => (R)-2-Methylmalate. Reaction R07399.
(2) (R)-2-Methylmalate <=> 2-Methylmaleate. (R)-2-Methylmalate <=> 2-Methylmaleate + H2O (R03896, EC 4.2.1.35). Catalysed by 3-isopropylmalate/(R)-2-methylmalate dehydratase large subunit: leuC (C7J88_04555); 3-isopropylmalate/(R)-2-methylmalate dehydratase small subunit: leuD (C7J88_04560).
(3) 2-Methylmaleate <=> D-erythro-3-Methylmalate. 2-Methylmaleate + H2O <=> D-erythro-3-Methylmalate (R03898, EC 4.2.1.35). Catalysed by 3-isopropylmalate/(R)-2-methylmalate dehydratase large subunit: leuC; 3-isopropylmalate/(R)-2-methylmalate dehydratase small subunit: leuD.
(4) D-erythro-3-Methylmalate <=> 2-Oxobutanoate. 2-Oxobutanoate + CO2 + NADH + H+ <=> D-erythro-3-Methylmalate + NAD+ (R00994, EC 1.1.1.85). Catalysed by 3-isopropylmalate dehydrogenase: leuB (C7J88_04550).

Further reactions:
  Pyruvate => (S)-2-Acetolactate. (S)-2-Acetolactate + CO2 <=> 2 Pyruvate (R00226, EC 2.2.1.6). Catalysed by acetolactate synthase I/II/III large subunit: ilvB (C7J88_04530); acetolactate synthase I/III small subunit: ilvN (C7J88_04535).
  (S)-2-Acetolactate => (R)-Acetoin. (S)-2-Acetolactate <=> (R)-Acetoin + CO2 (R02948, EC 4.1.1.5). Catalysed by acetolactate decarboxylase: budA (C7J88_06750).
  Itaconate <=> Itaconyl-CoA. ATP + Itaconate + CoA <=> ADP + Orthophosphate + Itaconyl-CoA (R02404, EC 6.2.1.5). Catalysed by succinyl-CoA synthetase alpha subunit: C7J88_01110; succinyl-CoA synthetase beta subunit: C7J88_01105.
